Organism: Colwellia psychrerythraea 34H. Proteins placed by automatic annotation (unreviewed entries).

Sub-pathway: AMP from IMP
Step 2 of 2: adenylosuccinate lyase (EC 4.3.2.2). Genes: purB (CPS_2902, Q480B6)
  (2S)-2-[5-amino-1-(5-phospho-beta-D-ribosyl)imidazole-4-carboxamido]succinate = 5-amino-1-(5-phospho-beta-D-ribosyl)imidazole-4-carboxamide + fumarate [RHEA:23920]
  N(6)-(1,2-dicarboxyethyl)-AMP = fumarate + AMP [RHEA:16853]

Pathway: AMP biosynthesis via de novo pathway (purine metabolism) in Colwellia psychrerythraea 34H.
